676759762 targets
Sisymbrium irio, PlantRegMap

Method: promoter motif matches that lie in conserved elements or pass the FunTFBS conservation filter

Targets with a functional binding site (FunTFBS) (46):
676743222, 676761362, 676761664, 676740604, 676794686, 676790990, 676766982, 676755348, 676748182, 676714688, 676766828, 676736712, 676721608, 676752934, 676765774, 676760558, 676736714, 676742836, 676722078, 676782980, 676743050, 676756120, 676742964, 676755336, 676745626,
676773860, 676777938, 676770648, 676752304, 676756548, 676743224, 676733540, 676726776, 676733512, 676754600, 676777554, 676717314, 676713524, 676740728, 676727182, 676768252, 676736776, 676783624, 676782324, 676739780, 676773022

Targets with a motif in a conserved element (122):
676729730, 676765502, 676758646, 676789708, 676760908, 676789268, 676760934, 676723564, 676735374, 676708274, 676731064, 676724704, 676743586, 676762788, 676758400, 676754020, 676715094, 676780920, 676777268, 676782332, 676792370, 676768034, 676762020, 676723484, 676769488,
676791000, 676738194, 676743830, 676710040, 676739250, 676767212, 676759084, 676753242, 676720352, 676784620, 676786908, 676717164, 676788388, 676768960, 676749518, 676740864, 676780714, 676721190, 676786780, 676728738, 676749798, 676725714, 676775618, 676732966, 676787070,
676766056, 676741682, 676772060, 676789026, 676778540, 676728012, 676740860, 676774088, 676780896, 676789660, 676725050, 676730454, 676751342, 676772712, 676741432, 676760384, 676759410, 676786252, 676721304, 676731178, 676728390, 676774086, 676750328, 676735668, 676782478,
676744182, 676765564, 676786196, 676786632, 676745994, 676748158, 676763122, 676727872, 676790978, 676730018, 676723390, 676782632, 676721116, 676749482, 676742434, 676780636, 676728142, 676715298, 676771032, 676760368, 676714716, 676793046, 676721570, 676739328, 676728516,
676786350, 676759848, 676733610, 676773516, 676759816, 676747050, 676733668, 676773510, 676750246, 676769868, 676714930, 676751678, 676778894, 676726278, 676732990, 676788006, 676780156, 676780158, 676708194, 676728008, 676778784, 676741914
